Malonyl-CoA biosynthesis in Bacillus gaemokensis

Class: Lipid metabolism. Proteins placed by automatic annotation (unreviewed entries).

Sub-pathway: malonyl-CoA from acetyl-CoA
Step 1 of 1: biotin carboxylase (EC 6.3.4.14). Genes: BAGA_02450 (A0A073KHP9)
  N(6)-biotinyl-L-lysyl-[protein] + hydrogencarbonate + ATP = N(6)-carboxybiotinyl-L-lysyl-[protein] + ADP + phosphate + H(+) [RHEA:13501]
Step 1 of 1: acetyl-CoA carboxytransferase (EC 2.1.3.15). Genes: accA (BAGA_22565, A0A073K664), accD (BAGA_22570, A0A073K6G0)
  N(6)-carboxybiotinyl-L-lysyl-[protein] + acetyl-CoA = N(6)-biotinyl-L-lysyl-[protein] + malonyl-CoA [RHEA:54728]
